Target: CD302
Organism: Homo sapiens
Evidence: text mining, prediction, high-throughput screens or automatic expansion of pathway diagrams; not curated as such by hand
Identifier: Q8IX05
Protein name: CD302 antigen

Text-mined or predicted regulation:
Transcription factors without a cited paper, each regulates transcription of CD302: FOXA1, FOXA2 [ENCODE-proximal]